Pathway: Methane metabolism - Bacillus zhangzhouensis
KEGG pathway bzh00680
Organism: Bacillus zhangzhouensis (Prokaryotes > Bacteria > Bacilli > Bacillus)
Projected from a reference pathway through KEGG orthologs, so not all of it need apply to this organism.
Only part of this genome's gene assignments is listed here.
Class: Metabolism > Energy metabolism

Serine biosynthesis, glycerate-3P => serine (module M00020, complete in this genome):
Step 1: 3-Phospho-D-glycerate => 3-Phosphonooxypyruvate. 3-Phospho-D-glycerate + NAD+ <=> 3-Phosphonooxypyruvate + NADH + H+ (R01513, EC 1.1.1.95). Catalysed by D-3-phosphoglycerate dehydrogenase / 2-oxoglutarate reductase: serA (NF868_09240).
Step 2: 3-Phosphonooxypyruvate => O-Phospho-L-serine. O-Phospho-L-serine + 2-Oxoglutarate <=> 3-Phosphonooxypyruvate + L-Glutamate (R04173, EC 2.6.1.52). Catalysed by phosphoserine aminotransferase: serC (NF868_04350).
Step 3: O-Phospho-L-serine => L-Serine. O-Phospho-L-serine + H2O <=> L-Serine + Orthophosphate (R00582, EC 3.1.3.3). Catalysed by phosphoserine phosphatase: NF868_11870.

Formaldehyde assimilation, ribulose monophosphate pathway (module M00345, partly present):
Step 1: D-Ribulose 5-phosphate + Formaldehyde => D-arabino-Hex-3-ulose 6-phosphate. Reaction R05338.
Step 2: D-arabino-Hex-3-ulose 6-phosphate => D-Fructose 6-phosphate. Reaction R05339.
Step 3: D-Fructose 6-phosphate => D-Fructose 1,6-bisphosphate. ATP + D-Fructose 6-phosphate <=> ADP + D-Fructose 1,6-bisphosphate (R00756, EC 2.7.1.11). Catalysed by 6-phosphofructokinase 1: pfkA (NF868_11990).
Step 4: D-Fructose 1,6-bisphosphate <=> D-Glyceraldehyde 3-phosphate. D-Fructose 1,6-bisphosphate <=> Glycerone phosphate + D-Glyceraldehyde 3-phosphate (R01068, EC 4.1.2.13). Catalysed by fructose-bisphosphate aldolase, class II: NF868_15610.

Further reactions:
  Glycine => L-Serine. 5,10-Methylenetetrahydrofolate + Glycine + H2O <=> Tetrahydrofolate + L-Serine (R00945, EC 2.1.2.1). Catalysed by glycine hydroxymethyltransferase: NF868_15510.
  2-Phospho-D-glycerate <=> Phosphoenolpyruvate. 2-Phospho-D-glycerate <=> Phosphoenolpyruvate + H2O (R00658, EC 4.2.1.11). Catalysed by enolase 1/2/3: eno (NF868_14295).
  Oxaloacetate => (S)-Malate. (S)-Malate + NAD+ <=> Oxaloacetate + NADH + H+ (R00342, EC 1.1.1.37). Catalysed by malate dehydrogenase: mdh (NF868_11955).
  Acetate <=> Acetyl phosphate. ATP + Acetate <=> ADP + Acetyl phosphate (R00315, EC 2.7.2.1). Catalysed by acetate kinase: NF868_12080.
  Acetyl phosphate <=> Acetyl-CoA. Acetyl-CoA + Orthophosphate <=> CoA + Acetyl phosphate (R00230, EC 2.3.1.8). Catalysed by phosphate acetyltransferase: pta (NF868_15765).
  Acetate <=> Acetyl-CoA. ATP + Acetate + CoA <=> AMP + Diphosphate + Acetyl-CoA (R00235, EC 6.2.1.1). Catalysed by acetyl-CoA synthetase: NF868_12195, acsA (NF868_12285).
  (2R)-3-Sulfolactate => 3-Sulfopyruvate. (2R)-3-Sulfolactate + NAD+ <=> 3-Sulfopyruvate + NADH + H+ (R07136, EC 1.1.1.37). Catalysed by malate dehydrogenase: mdh.
  D-Fructose 1,6-bisphosphate => D-Fructose 6-phosphate. D-Fructose 1,6-bisphosphate + H2O <=> D-Fructose 6-phosphate + Orthophosphate (R00762, EC 3.1.3.11). Catalysed by fructose-1,6-bisphosphatase II: glpX (NF868_15595).
  L-Serine => 5,10-Methylenetetrahydromethanopterin. L-Serine + 5,6,7,8-Tetrahydromethanopterin <=> 5,10-Methylenetetrahydromethanopterin + Glycine + H2O (R09099, EC 2.1.2.1). Catalysed by glycine hydroxymethyltransferase: NF868_15510.
  2-Phospho-D-glycerate <=> 3-Phospho-D-glycerate (R01518, EC 5.4.2.11, 5.4.2.12). Catalysed by 2,3-bisphosphoglycerate-dependent phosphoglycerate mutase: NF868_03795; 2,3-bisphosphoglycerate-independent phosphoglycerate mutase: gpmI (NF868_14300).
  Formaldehyde => Formate. Formaldehyde + NAD+ + H2O <=> Formate + NADH + H+ (R00604, EC 1.2.1.46). Catalysed by glutathione-independent formaldehyde dehydrogenase: fdhA (NF868_10600).
  S-(Hydroxymethyl)glutathione => S-Formylglutathione. S-(Hydroxymethyl)glutathione + NAD+ <=> S-Formylglutathione + NADH + H+ (R06983, EC 1.1.1.284). Catalysed by S-(hydroxymethyl)glutathione dehydrogenase / alcohol dehydrogenase: NF868_01380.

Modules complete in this genome:
  Serine biosynthesis, glycerate-3P => serine (M00020)
